CMP-3-deoxy-D-manno-octulosonate biosynthesis in Martinezella multihospitum

Class: Nucleotide-sugar biosynthesis. Proteins placed by automatic annotation (unreviewed entries).

Sub-pathway: CMP-3-deoxy-D-manno-octulosonate from 3-deoxy-D-manno-octulosonate and CTP
Step 1 of 1: 3-deoxy-manno-octulosonate cytidylyltransferase (EC 2.7.7.38). Genes: kdsB (GA0061103_0877, A0A1C3XEC0)
  3-deoxy-alpha-D-manno-oct-2-ulosonate + CTP = CMP-3-deoxy-beta-D-manno-octulosonate + diphosphate [RHEA:23448]
